GMP biosynthesis in Neisseria flavescens NRL30031/H210

Class: Purine metabolism. Proteins placed by automatic annotation (unreviewed entries).

Other members. Genes: guaA (NEIFLAOT_00912, C0ELV0)
